Gluconeogenesis in Agromyces kandeliae

Class: Carbohydrate biosynthesis. Proteins placed by automatic annotation (unreviewed entries).

Member: phosphoenolpyruvate carboxykinase (GTP) (EC 4.1.1.32). Genes: pckG (GJR97_00990, A0A6L5QZL8)
  oxaloacetate + GTP = phosphoenolpyruvate + GDP + CO2 [RHEA:10388]
Member: fructose-bisphosphatase (EC 3.1.3.11). Genes: glpX (GJR97_17285, A0A6L5R5V8), GJR97_17290 (A0A6L5R7V2)
  beta-D-fructose 1,6-bisphosphate + H2O = beta-D-fructose 6-phosphate + phosphate [RHEA:11064]
Member: pyruvate, water dikinase (EC 2.7.9.2). Genes: ppsA (GJR97_12260, A0A6L5R4I7), ppsA (GJR97_14580, A0A6L5R4Q7)
  pyruvate + ATP + H2O = phosphoenolpyruvate + AMP + phosphate + 2 H(+) [RHEA:11364]
Member: glucose-6-phosphate isomerase (EC 5.3.1.9). Genes: pgi (GJR97_10345, A0A6L5R2M0)
  alpha-D-glucose 6-phosphate = beta-D-fructose 6-phosphate [RHEA:11816]
Member: triose-phosphate isomerase (EC 5.3.1.1). Genes: tpiA (GJR97_14515, A0A6L5R4C9)
  D-glyceraldehyde 3-phosphate = dihydroxyacetone phosphate [RHEA:18585]
Member: pyruvate carboxylase (EC 6.4.1.1). Genes: GJR97_01475 (A0A6L5QXI9)
  hydrogencarbonate + pyruvate + ATP = oxaloacetate + ADP + phosphate + H(+) [RHEA:20844]
